5-phospho-alpha-D-ribose 1-diphosphate biosynthesis in Salinimonas marina

Class: Metabolic intermediate biosynthesis. Proteins placed by automatic annotation (unreviewed entries).

Sub-pathway: 5-phospho-alpha-D-ribose 1-diphosphate from D-ribose 5-phosphate (route I)
Step 1 of 1: ribose-phosphate diphosphokinase (EC 2.7.6.1). Genes: prs (IT774_10500, A0A7S9HCA2)
  D-ribose 5-phosphate + ATP = 5-phospho-alpha-D-ribose 1-diphosphate + AMP + H(+) [RHEA:15609]
